Pyruvate metabolism in Enterococcus faecalis ERR1203931
Subsystem of AGORA2 Enterococcus faecalis ERR1203931, a genome-scale metabolic model of Enterococcus faecalis ERR1203931, version 2.01. It holds 17 reactions and 22 genes.

- Acetaldehyde + CoA + NAD+ <-> Acetyl-CoA + H+ + NADH in the cytosol. acetaldehyde dehydrogenase (acetylating) (EC 1.2.1.10), encoded by ERR1203931.contigs.RAST.CDS.2952 or ERR1203931.contigs.RAST.CDS.2090.
- Acetyl-CoA + Carboxybiotin-carboxyl-carrier protein -> Holocarboxylase (biotin covalent bound to Lys residue of apoC) + Malonyl-CoA in the cytosol. Acetyl-CoA:carbon-dioxide ligase (ADP-forming) (EC 6.4.1.2), encoded by ERR1203931.contigs.RAST.CDS.447 and ERR1203931.contigs.RAST.CDS.448.
- Acetyl-CoA + CO2 + Reduced ferredoxin <-> CoA + Oxidized ferredoxin + H+ + Pyruvate in the cytosol. Pyruvate-flavodoxin oxidoreductase (EC 1.2.7.-) (EC 1.2.7.1), encoded by ERR1203931.contigs.RAST.CDS.2366 or ERR1203931.contigs.RAST.CDS.1212.
- CoA + Pyruvate -> Acetyl-CoA + Formate in the cytosol. pyruvate formate lyase (EC 2.3.1.54), encoded by ERR1203931.contigs.RAST.CDS.2963 or ERR1203931.contigs.RAST.CDS.2964.
- Acetyl-CoA + phosphate <-> Acetyl phosphate + CoA in the cytosol. phosphotransacetylase (EC 2.3.1.8), encoded by ERR1203931.contigs.RAST.CDS.2041.
- Acetate + ATP <-> Acetyl phosphate + ADP in the cytosol. acetate kinase (EC 2.7.2.1), encoded by ERR1203931.contigs.RAST.CDS.1110.
- D-Glyceraldehyde + H+ + NADH <-> Glycerol + NAD+ in the cytosol. alcohol dehydrogenase (glycerol) (EC 1.1.1.1), encoded by ERR1203931.contigs.RAST.CDS.2943 or ERR1203931.contigs.RAST.CDS.2090.
- butanol + NAD+ <-> Butanal + H+ + NADH in the cytosol. alcohol dehydrogenase (butanol) (EC 1.1.1.-), encoded by ERR1203931.contigs.RAST.CDS.531 and unknown gene.
- glycerone + Phosphoenolpyruvate -> Dihydroxyacetone phosphate + Pyruvate in the cytosol. Dihydroxyacetone phosphotransferase (EC 2.7.1.121), encoded by ERR1203931.contigs.RAST.CDS.1993 or ERR1203931.contigs.RAST.CDS.1993 or ERR1203931.contigs.RAST.CDS.1995 or ERR1203931.contigs.RAST.CDS.1994.
- Dihydroxyacetone phosphate -> methylglyoxal + phosphate in the cytosol. Methylglyoxal Synthase (EC 4.2.3.3), encoded by ERR1203931.contigs.RAST.CDS.2051.
- Reduced glutathione + methylglyoxal -> (R)-S-lactoylglutathionate(1-) in the cytosol. Lactoylglutathione Lyase (EC 4.4.1.5), encoded by ERR1203931.contigs.RAST.CDS.1547.
- H2O + (R)-S-lactoylglutathionate(1-) -> Reduced glutathione + H+ + D-lactate in the cytosol. Hydroxyacylglutathione Hydrolase (EC 3.1.2.6), encoded by ERR1203931.contigs.RAST.CDS.2290.
- H2O + (S)-lactaldehyde + NAD+ -> 2 H+ + L-lactate + NADH in the cytosol. Lactaldehyde Dehydrogenase (EC 1.2.1.22), encoded by ERR1203931.contigs.RAST.CDS.216.
- 2 Ferricytochrome c + L-lactate -> 2 Ferrocytochrome C + 2 H+ + Pyruvate in the cytosol. L-Lactate dehydrogenase, irreversible, encoded by ERR1203931.contigs.RAST.CDS.217 or ERR1203931.contigs.RAST.CDS.1326.
- L-lactate + Ubiquinone-8 -> Pyruvate + Ubiquinol-8 in the cytosol. L-Lactate dehydrogenase (ubiquinone) (EC 1.1.2.3), encoded by ERR1203931.contigs.RAST.CDS.217 or ERR1203931.contigs.RAST.CDS.1326.
- L-lactate + Menaquinone 8 -> Menaquinol 8 + Pyruvate in the cytosol. L-Lactate dehydrogenase (menaquinone) (EC 1.1.2.3), encoded by ERR1203931.contigs.RAST.CDS.1326 or ERR1203931.contigs.RAST.CDS.217.
- L-malate + NADP+ -> CO2 + NADPH + Pyruvate in the cytosol. Malic Enzyme (NADP) (EC 1.1.1.40), encoded by ERR1203931.contigs.RAST.CDS.1457.

Genes: ERR1203931.contigs.RAST.CDS.2952, ERR1203931.contigs.RAST.CDS.2090, ERR1203931.contigs.RAST.CDS.447, ERR1203931.contigs.RAST.CDS.448, ERR1203931.contigs.RAST.CDS.1110, ERR1203931.contigs.RAST.CDS.2943, ERR1203931.contigs.RAST.CDS.531, ERR1203931.contigs.RAST.CDS.1993, ERR1203931.contigs.RAST.CDS.1995, ERR1203931.contigs.RAST.CDS.1994, ERR1203931.contigs.RAST.CDS.2290, ERR1203931.contigs.RAST.CDS.216, ERR1203931.contigs.RAST.CDS.1547, ERR1203931.contigs.RAST.CDS.217, ERR1203931.contigs.RAST.CDS.1326, ERR1203931.contigs.RAST.CDS.1457, ERR1203931.contigs.RAST.CDS.2051, ERR1203931.contigs.RAST.CDS.2963, ERR1203931.contigs.RAST.CDS.2964, ERR1203931.contigs.RAST.CDS.2366, ERR1203931.contigs.RAST.CDS.1212, ERR1203931.contigs.RAST.CDS.2041